Pathway: Monobactam biosynthesis - Pasteurella multocida ATCC 43137
KEGG pathway pmul00261
Organism: Pasteurella multocida ATCC 43137 (Prokaryotes > Bacteria > other Gammaproteobacteria > Pasteurella)
Derived from the reference map by orthology, which does not show that the pathway is active here.
Class: Metabolism > Biosynthesis of other secondary metabolites

## Reactions
- L-Aspartate => 4-Phospho-L-aspartate. ATP + L-Aspartate <=> ADP + 4-Phospho-L-aspartate (R00480, EC 2.7.2.4). Catalysed by aspartate kinase: DR93_1044; bifunctional aspartokinase / homoserine dehydrogenase 1: DR93_1953.
- Pyruvate + L-Aspartate 4-semialdehyde => (2S,4S)-4-Hydroxy-2,3,4,5-tetrahydrodipicolinate. L-Aspartate 4-semialdehyde + Pyruvate <=> (2S,4S)-4-Hydroxy-2,3,4,5-tetrahydrodipicolinate + H2O (R10147, EC 4.3.3.7). Catalysed by 4-hydroxy-tetrahydrodipicolinate synthase: dapA (DR93_917).
- (2S,4S)-4-Hydroxy-2,3,4,5-tetrahydrodipicolinate => 2,3,4,5-Tetrahydrodipicolinate. 2,3,4,5-Tetrahydrodipicolinate + NAD+ + H2O <=> (2S,4S)-4-Hydroxy-2,3,4,5-tetrahydrodipicolinate + NADH + H+ (R04198, EC 1.17.1.8). Catalysed by 4-hydroxy-tetrahydrodipicolinate reductase: dapB (DR93_1557).
- (2S,4S)-4-Hydroxy-2,3,4,5-tetrahydrodipicolinate => 2,3,4,5-Tetrahydrodipicolinate. 2,3,4,5-Tetrahydrodipicolinate + NADP+ + H2O <=> (2S,4S)-4-Hydroxy-2,3,4,5-tetrahydrodipicolinate + NADPH + H+ (R04199, EC 1.17.1.8). Catalysed by 4-hydroxy-tetrahydrodipicolinate reductase: dapB.

## Other genes on the map
- asd (DR93_483): aspartate-semialdehyde dehydrogenase [K00133; EC 1.2.1.11]
